Pathway: Purine metabolism - Dactylosporangium sp. AC04546
KEGG pathway dact00230
Organism: Dactylosporangium sp. AC04546 (Prokaryotes > Bacteria > Actinomycetota > Dactylosporangium)
Genes are placed on KEGG's reference pathway by orthology. The organism may not use every step.
Only part of this genome's gene assignments is listed here.
Class: Metabolism > Nucleotide metabolism

Purine degradation, xanthine => urea (module M00546, complete in this genome)
1. Xanthine => Urate. Xanthine + NAD+ + H2O <=> Urate + NADH + H+ (R02103, EC 1.17.1.4). Catalysed by xanthine dehydrogenase YagT iron-sulfur-binding subunit: KZZ52_39450.
2. Urate => 5-Hydroxyisourate. Urate + Oxygen + H2O <=> 5-Hydroxyisourate + Hydrogen peroxide (R02106, EC 1.7.3.3). Catalysed by urate oxidase: pucL (KZZ52_11355).
3. 5-Hydroxyisourate => 5-Hydroxy-2-oxo-4-ureido-2,5-dihydro-1H-imidazole-5-carboxylate. 5-Hydroxyisourate + H2O <=> 5-Hydroxy-2-oxo-4-ureido-2,5-dihydro-1H-imidazole-5-carboxylate (R06601, EC 3.5.2.17). Catalysed by 5-hydroxyisourate hydrolase: uraH (KZZ52_11350).
4. 5-Hydroxy-2-oxo-4-ureido-2,5-dihydro-1H-imidazole-5-carboxylate => (S)-Allantoin. Reaction R06604.
5. (S)-Allantoin <=> Allantoate. Reaction R02425.
6. Allantoate <=> Urea. Allantoate + H2O <=> (S)-Ureidoglycolate + Urea (R02422, EC 3.5.3.4). Catalysed by allantoicase: alc (KZZ52_11390).

Adenine ribonucleotide biosynthesis, IMP => ADP,ATP (module M00049, complete in this genome)
1. IMP => N6-(1,2-Dicarboxyethyl)-AMP. Reaction R01135.
2. N6-(1,2-Dicarboxyethyl)-AMP => AMP. N6-(1,2-Dicarboxyethyl)-AMP <=> Fumarate + AMP (R01083, EC 4.3.2.2). Catalysed by adenylosuccinate lyase: purB (KZZ52_58500).
3. AMP <=> ADP. ATP + AMP <=> 2 ADP (R00127, EC 2.7.4.3). Catalysed by adenylate kinase: KZZ52_14370, KZZ52_56330.
4. ADP <=> ATP. Reaction R00331.

De novo purine biosynthesis, PRPP + glutamine => IMP (module M00048, partly present)
1. 5-Phospho-alpha-D-ribose 1-diphosphate + L-Glutamine => 5-Phosphoribosylamine. 5-Phosphoribosylamine + Diphosphate + L-Glutamate <=> L-Glutamine + 5-Phospho-alpha-D-ribose 1-diphosphate + H2O (R01072, EC 2.4.2.14). Catalysed by amidophosphoribosyltransferase: purF (KZZ52_58365).
2. 5-Phosphoribosylamine => 5'-Phosphoribosylglycinamide. ATP + 5-Phosphoribosylamine + Glycine <=> ADP + Orthophosphate + 5'-Phosphoribosylglycinamide (R04144, EC 6.3.4.13). Catalysed by phosphoribosylamine---glycine ligase: purD (KZZ52_59655).
3. 5'-Phosphoribosylglycinamide => 5'-Phosphoribosyl-N-formylglycinamide. 10-Formyltetrahydrofolate + 5'-Phosphoribosylglycinamide <=> Tetrahydrofolate + 5'-Phosphoribosyl-N-formylglycinamide (R04325, EC 2.1.2.2). Catalysed by phosphoribosylglycinamide formyltransferase 1: purN (KZZ52_55940).
4. 5'-Phosphoribosyl-N-formylglycinamide => 2-(Formamido)-N1-(5'-phosphoribosyl)acetamidine. ATP + 5'-Phosphoribosyl-N-formylglycinamide + L-Glutamine + H2O <=> ADP + Orthophosphate + 2-(Formamido)-N1-(5'-phosphoribosyl)acetamidine + L-Glutamate (R04463, EC 6.3.5.3). Catalysed by phosphoribosylformylglycinamidine synthase subunit PurS: purS (KZZ52_58505); phosphoribosylformylglycinamidine synthase subunit PurQ / glutaminase: purQ (KZZ52_58510).
5. 2-(Formamido)-N1-(5'-phosphoribosyl)acetamidine => Aminoimidazole ribotide. ATP + 2-(Formamido)-N1-(5'-phosphoribosyl)acetamidine <=> ADP + Orthophosphate + Aminoimidazole ribotide (R04208, EC 6.3.3.1). Catalysed by phosphoribosylformylglycinamidine cyclo-ligase: purM (KZZ52_58370).
6. Aminoimidazole ribotide => 5-Carboxyamino-1-(5-phospho-D-ribosyl)imidazole. Reaction R07404.
7. 5-Carboxyamino-1-(5-phospho-D-ribosyl)imidazole <=> 1-(5-Phospho-D-ribosyl)-5-amino-4-imidazolecarboxylate (R07405, EC 5.4.99.18). Catalysed by 5-(carboxyamino)imidazole ribonucleotide mutase: purE (KZZ52_55440).
8. 1-(5-Phospho-D-ribosyl)-5-amino-4-imidazolecarboxylate <=> 1-(5'-Phosphoribosyl)-5-amino-4-(N-succinocarboxamide)-imidazole. Reaction R04591.
9. 1-(5'-Phosphoribosyl)-5-amino-4-(N-succinocarboxamide)-imidazole <=> 1-(5'-Phosphoribosyl)-5-amino-4-imidazolecarboxamide. 1-(5'-Phosphoribosyl)-5-amino-4-(N-succinocarboxamide)-imidazole <=> Fumarate + 1-(5'-Phosphoribosyl)-5-amino-4-imidazolecarboxamide (R04559, EC 4.3.2.2). Catalysed by adenylosuccinate lyase: purB.
10. 1-(5'-Phosphoribosyl)-5-amino-4-imidazolecarboxamide => 1-(5'-Phosphoribosyl)-5-formamido-4-imidazolecarboxamide. 10-Formyltetrahydrofolate + 1-(5'-Phosphoribosyl)-5-amino-4-imidazolecarboxamide <=> Tetrahydrofolate + 1-(5'-Phosphoribosyl)-5-formamido-4-imidazolecarboxamide (R04560, EC 2.1.2.3). Catalysed by phosphoribosylaminoimidazolecarboxamide formyltransferase / IMP cyclohydrolase: purH (KZZ52_55935).
11. 1-(5'-Phosphoribosyl)-5-formamido-4-imidazolecarboxamide <=> IMP. IMP + H2O <=> 1-(5'-Phosphoribosyl)-5-formamido-4-imidazolecarboxamide (R01127, EC 3.5.4.10). Catalysed by phosphoribosylaminoimidazolecarboxamide formyltransferase / IMP cyclohydrolase: purH.

Further reactions
  Inosine <=> Hypoxanthine. Inosine + Orthophosphate <=> Hypoxanthine + alpha-D-Ribose 1-phosphate (R01863, EC 2.4.2.1). Catalysed by purine-nucleoside phosphorylase: deoD (KZZ52_57990).
  Hypoxanthine => Xanthine. Hypoxanthine + NAD+ + H2O <=> Xanthine + NADH + H+ (R01768, EC 1.17.1.4). Catalysed by xanthine dehydrogenase YagT iron-sulfur-binding subunit: KZZ52_39450.
  Xanthosine 5'-phosphate => GMP. ATP + Xanthosine 5'-phosphate + Ammonia <=> AMP + Diphosphate + GMP (R01230, EC 6.3.5.2). Catalysed by GMP synthase (glutamine-hydrolysing): guaA (KZZ52_56030).
  Xanthosine 5'-phosphate => GMP. ATP + Xanthosine 5'-phosphate + L-Glutamine + H2O <=> AMP + Diphosphate + GMP + L-Glutamate (R01231, EC 6.3.5.2). Catalysed by GMP synthase (glutamine-hydrolysing): guaA.
  Guanosine <=> Guanine. Guanosine + Orthophosphate <=> Guanine + alpha-D-Ribose 1-phosphate (R02147, EC 2.4.2.1). Catalysed by purine-nucleoside phosphorylase: deoD.
  Hypoxanthine => IMP. IMP + Diphosphate <=> Hypoxanthine + 5-Phospho-alpha-D-ribose 1-diphosphate (R01132, EC 2.4.2.8). Catalysed by hypoxanthine phosphoribosyltransferase: hpt (KZZ52_03210).
  Adenine <=> Deoxyadenosine. Deoxyadenosine + Orthophosphate <=> Adenine + 2-Deoxy-D-ribose 1-phosphate (R02557, EC 2.4.2.1). Catalysed by purine-nucleoside phosphorylase: deoD.
  dAMP <=> dADP. ATP + dAMP <=> ADP + dADP (R01547, EC 2.7.4.3). Catalysed by adenylate kinase: KZZ52_14370, KZZ52_56330.
  Deoxyinosine <=> Hypoxanthine. Deoxyinosine + Orthophosphate <=> Hypoxanthine + 2-Deoxy-D-ribose 1-phosphate (R02748, EC 2.4.2.1). Catalysed by purine-nucleoside phosphorylase: deoD.
  Adenosine <=> AMP. ATP + Adenosine <=> ADP + AMP (R00185, EC 2.7.1.20). Catalysed by adenosine kinase: KZZ52_51190.
  Adenosine <=> Adenine. Adenosine + Orthophosphate <=> Adenine + alpha-D-Ribose 1-phosphate (R01561, EC 2.4.2.1). Catalysed by purine-nucleoside phosphorylase: deoD.
  Xanthine => Xanthosine 5'-phosphate. Xanthosine 5'-phosphate + Diphosphate <=> Xanthine + 5-Phospho-alpha-D-ribose 1-diphosphate (R02142, EC 2.4.2.8). Catalysed by hypoxanthine phosphoribosyltransferase: hpt.
  Xanthosine <=> Xanthine. Xanthosine + Orthophosphate <=> Xanthine + alpha-D-Ribose 1-phosphate (R02297, EC 2.4.2.1). Catalysed by purine-nucleoside phosphorylase: deoD.
  Guanine => GMP. GMP + Diphosphate <=> Guanine + 5-Phospho-alpha-D-ribose 1-diphosphate (R01229, EC 2.4.2.8). Catalysed by hypoxanthine phosphoribosyltransferase: hpt.
  dGTP => dGMP. dGTP + H2O <=> dGMP + Diphosphate (R01855, EC 3.6.1.-). Catalysed by XTP/dITP diphosphohydrolase: rdgB (KZZ52_54495).
  N6-Succino-2-amino-2'-deoxyadenylate => dZMP. N6-Succino-2-amino-2'-deoxyadenylate <=> dZMP + Fumarate (R12851, EC 4.3.2.2). Catalysed by adenylosuccinate lyase: purB.
  Deoxyguanosine <=> Guanine. Deoxyguanosine + Orthophosphate <=> Guanine + 2-Deoxy-D-ribose 1-phosphate (R01969, EC 2.4.2.1). Catalysed by purine-nucleoside phosphorylase: deoD.
  GTP => Guanosine 3'-diphosphate 5'-triphosphate. ATP + GTP <=> AMP + Guanosine 3'-diphosphate 5'-triphosphate (R00429, EC 2.7.6.5). Catalysed by GTP diphosphokinase / guanosine-3',5'-bis(diphosphate) 3'-diphosphatase: KZZ52_48320.
  Guanosine 3',5'-bis(diphosphate) <=> GDP. Guanosine 3',5'-bis(diphosphate) + H2O <=> GDP + Diphosphate (R00336, EC 3.1.7.2). Catalysed by GTP diphosphokinase / guanosine-3',5'-bis(diphosphate) 3'-diphosphatase: KZZ52_48320.
  ITP => IMP. ITP + H2O <=> IMP + Diphosphate (R00720, EC 3.6.1.66). Catalysed by XTP/dITP diphosphohydrolase: rdgB.
  alpha-D-Ribose 1-phosphate <=> D-Ribose 5-phosphate (R01057, EC 5.4.2.2). Catalysed by phosphoglucomutase: pgm (KZZ52_29155).
  XTP => Xanthosine 5'-phosphate. XTP + H2O <=> Xanthosine 5'-phosphate + Diphosphate (R02720, EC 3.6.1.66). Catalysed by XTP/dITP diphosphohydrolase: rdgB.
  dITP => 2'-Deoxyinosine 5'-phosphate. dITP + H2O <=> 2'-Deoxyinosine 5'-phosphate + Diphosphate (R03531, EC 3.6.1.66). Catalysed by XTP/dITP diphosphohydrolase: rdgB.
  Sulfate => Adenylyl sulfate. ATP + Sulfate <=> Diphosphate + Adenylyl sulfate (R00529, EC 2.7.7.4). Catalysed by sulfate adenylyltransferase subunit 1: cysN (KZZ52_04685); sulfate adenylyltransferase subunit 2: cysD (KZZ52_04680); sulfate adenylyltransferase: cysC (KZZ52_55810).

Modules complete in this genome
  Adenine ribonucleotide biosynthesis, IMP => ADP,ATP (M00049)
  Purine degradation, xanthine => urea (M00546)
